# DNA damage response > nucleotide excision repair (NER) > multi-functional TFIIh complex > CAK kinase module > cyclin-dependent kinase subunit

Organism: Zostera marina
Source: MapMan bin assignment (PLAZA 5.0)

Genes assigned to this bin (1):
- Zosma02g25660

Identifier: 14.6.3.1.3
Parent bin: DNA damage response > nucleotide excision repair (NER) > multi-functional TFIIh complex > CAK kinase module
